MapMan bin: Protein modification > glycosylation > N-linked glycosylation > oligosaccharyl transferase (OST) complex > component DGL1
Species: Lolium perenne
Database: MapMan bin assignment (PLAZA 5.0)
Identifier: 18.1.1.5.5
Parent bin: Protein modification > glycosylation > N-linked glycosylation > oligosaccharyl transferase (OST) complex

Genes assigned to this bin (1):
- V3.Lp_chr2_0G10328
